L-threonine biosynthesis in Botrimarina mediterranea

Class: Amino-acid biosynthesis. Proteins placed by automatic annotation (unreviewed entries).

Sub-pathway: L-threonine from L-aspartate
Step 1 of 5: aspartate kinase (EC 2.7.2.4). Genes: ask (Spa11_07700, A0A518K468)
  L-aspartate + ATP = 4-phospho-L-aspartate + ADP [RHEA:23776]
Step 2 of 5: aspartate-semialdehyde dehydrogenase (EC 1.2.1.11). Genes: asd (Spa11_29510, A0A518KAC7)
  L-aspartate 4-semialdehyde + phosphate + NADP(+) = 4-phospho-L-aspartate + NADPH + H(+) [RHEA:24284]
Step 3 of 5: homoserine dehydrogenase (EC 1.1.1.3). Genes: hom (Spa11_07650, A0A518K462)
  L-homoserine + NADP(+) = L-aspartate 4-semialdehyde + NADPH + H(+) [RHEA:15761]
